Purine metabolism in Bacillus alkalitelluris DSM 16976
Subsystem of EMBL GEMs Bacillus alkalitelluris DSM 16976, a genome-scale metabolic model of Bacillus alkalitelluris DSM 16976. It holds 4 reactions and 4 genes.
The model file names no subsystems; reactions are grouped by the subsystem or pathway that their identifiers have in BiGG, VMH, KEGG or MetaCyc, so a group may be only a fragment of its pathway.

- Allantoin [extracellular space] + H+ [extracellular space] ⇌ Allantoin [cytosol] + H+ [cytosol]. Allantoin transport in via proton symport, encoded by WP_078546531.1.
- ATP + Deoxyadenosine → ADP + DAMP + H+ in the cytosol. Deoxyadenosine kinase (EC 2.7.1.76), encoded by WP_078543236.1.
- ATP + Deoxyguanosine → ADP + DGMP + H+ in the cytosol. Deoxyguanosine kinase (EC 2.7.1.113, 2.7.1.145, 2.7.1.74), encoded by WP_078543235.1.
- ATP + IDP → ADP + ITP in the cytosol. Nucleoside diphosphate kinase  ATPIDP (EC 2.7.4.6), encoded by WP_078546075.1.